N-acetylneuraminate degradation in Kurthia sibirica

Class: Amino-sugar metabolism. Proteins placed by automatic annotation (unreviewed entries).

Sub-pathway: D-fructose 6-phosphate from N-acetylneuraminate
Step 3 of 5: N-acylglucosamine-6-phosphate 2-epimerase (EC 5.1.3.9). Genes: nanE (DEX24_01520, A0A2U3AR17)
  an N-acyl-D-glucosamine 6-phosphate = an N-acyl-D-mannosamine 6-phosphate [RHEA:23932]
